A KEGG organism pathway
Organism: Cannabis sativa (hemp) (Eukaryotes > Plants > Eudicots > Hemp family)
The steps and any description are KEGG's general ones. This genome's genes are matched to them by orthology.

## Reaction sequence 1
1. L-Ornithine <=> L-Glutamate 5-semialdehyde. L-Ornithine + 2-Oxoglutarate <=> L-Glutamate 5-semialdehyde + L-Glutamate (R00667, EC 2.6.1.13). Catalysed by ornithine--oxo-acid transaminase: 115697770.
2. L-Glutamate 5-semialdehyde <=> (S)-1-Pyrroline-5-carboxylate. L-Glutamate 5-semialdehyde <=> (S)-1-Pyrroline-5-carboxylate + H2O (R03314). Non-enzymatic.
3. (S)-1-Pyrroline-5-carboxylate <=> L-Proline. L-Proline + NAD+ <=> (S)-1-Pyrroline-5-carboxylate + NADH + H+ (R01248, EC 1.5.1.2). Catalysed by pyrroline-5-carboxylate reductase: 115701114. Alternatively: L-Proline + NADP+ <=> (S)-1-Pyrroline-5-carboxylate + NADPH + H+ (R01251, EC 1.5.1.2). Catalysed by pyrroline-5-carboxylate reductase: 115701114.
4. L-Proline => (S)-1-Pyrroline-5-carboxylate. L-Proline + Quinone <=> (S)-1-Pyrroline-5-carboxylate + Hydroquinone (R01253, EC 1.5.5.2). Catalysed by proline dehydrogenase: 115701162.

## Reaction sequence 2
1. L-Glutamate => L-Glutamyl 5-phosphate. ATP + L-Glutamate <=> ADP + L-Glutamyl 5-phosphate (R00239, EC 2.7.2.11). Catalysed by delta-1-pyrroline-5-carboxylate synthetase: 115697703, 115705168.
2. L-Glutamyl 5-phosphate => L-Glutamate 5-semialdehyde. L-Glutamate 5-semialdehyde + Orthophosphate + NADP+ <=> L-Glutamyl 5-phosphate + NADPH + H+ (R03313, EC 1.2.1.41). Catalysed by delta-1-pyrroline-5-carboxylate synthetase: 115697703, 115705168.
3. L-Glutamate 5-semialdehyde <=> (S)-1-Pyrroline-5-carboxylate. L-Glutamate 5-semialdehyde <=> (S)-1-Pyrroline-5-carboxylate + H2O (R03314). Non-enzymatic.
4. (S)-1-Pyrroline-5-carboxylate <=> L-Proline. Reaction R01251 (115701114), as in step 3 of reaction sequence 1.

## Reaction sequence 3
1. L-Arginine => L-Ornithine. L-Arginine + H2O <=> L-Ornithine + Urea (R00551, EC 3.5.3.1). Catalysed by arginase: 115706405.
2. L-Ornithine => Putrescine. L-Ornithine <=> Putrescine + CO2 (R00670, EC 4.1.1.17). Catalysed by ornithine decarboxylase: 115714249, 133032495.

## Reaction sequence 4 (genes listed for only part of it)
1. L-Arginine => Agmatine. L-Arginine <=> Agmatine + CO2 (R00566, EC 4.1.1.19). Catalysed by arginine decarboxylase: 115725364.
2. Agmatine => Putrescine. Reaction R01157. No gene is listed for this step.
3. New starting compound: S-Adenosyl-L-methionine => S-Adenosylmethioninamine. S-Adenosyl-L-methionine + H+ <=> S-Adenosylmethioninamine + CO2 (R00178, EC 4.1.1.50). Catalysed by S-adenosylmethionine decarboxylase: 115721913, 115725611, 133028935.
4. S-Adenosylmethioninamine + Putrescine => Spermidine. S-Adenosylmethioninamine + Putrescine <=> 5'-Methylthioadenosine + Spermidine (R01920, EC 2.5.1.16). Catalysed by spermidine synthase: 115712839, 115716589.

## Further reactions
* N4-Acetylaminobutanal => 4-Acetamidobutanoate. N4-Acetylaminobutanal + NAD+ + H2O <=> 4-Acetamidobutanoate + NADH + H+ (R05050, EC 1.2.1.3). Catalysed by aldehyde dehydrogenase (NAD+): 115695191, 115707863, 115709636, 115712756, 115714851, 115715183, 115721408; aldehyde dehydrogenase family 7 member A1: 115706478.
* L-Glutamate 5-semialdehyde => L-Glutamate. L-Glutamate 5-semialdehyde + NADP+ + H2O <=> L-Glutamate + NADPH + H+ (R13148, EC 1.2.1.88). Catalysed by 1-pyrroline-5-carboxylate dehydrogenase: 115713486.
* L-Arginine => N(omega)-Hydroxyarginine. L-Arginine + Oxygen + NADPH + H+ <=> N(omega)-Hydroxyarginine + NADP+ + H2O (R00558, EC 1.14.13.39). Catalysed by nitric oxide-associated protein 1, plant: 115706802.
* N(omega)-Hydroxyarginine => Nitric oxide. NADPH + 2 N(omega)-Hydroxyarginine + 2 Oxygen + H+ <=> NADP+ + 2 Nitric oxide + 2 L-Citrulline + 2 H2O (R00111, EC 1.14.13.39). Catalysed by nitric oxide-associated protein 1, plant: 115706802.
* 4-Guanidinobutanamide => 4-Guanidinobutanoate. 4-Guanidinobutanamide + H2O <=> 4-Guanidinobutanoate + Ammonia (R03180, EC 3.5.1.4). Catalysed by amidase: 115704473, 115704477, 115704481, 115719677, 133028928, 133031741.
* Agmatine => N-Carbamoylputrescine. Agmatine + H2O <=> N-Carbamoylputrescine + Ammonia (R01416, EC 3.5.3.12). Catalysed by agmatine deiminase: 115710158.
* N-Carbamoylputrescine => Putrescine. N-Carbamoylputrescine + H2O <=> Putrescine + CO2 + Ammonia (R01152, EC 3.5.1.53). Catalysed by N-carbamoylputrescine amidase: 115721138.
* 4-Aminobutyraldehyde => 4-Aminobutanoate. 4-Aminobutyraldehyde + NADP+ + H2O <=> 4-Aminobutanoate + NADPH + H+ (R01986, EC 1.2.1.3). Catalysed by aldehyde dehydrogenase (NAD+): 115695191, 115707863, 115709636, 115712756, 115714851, 115715183, 115721408; aldehyde dehydrogenase family 7 member A1: 115706478.
* 4-Aminobutyraldehyde => 4-Aminobutanoate. 4-Aminobutyraldehyde + NAD+ + H2O <=> 4-Aminobutanoate + NADH + H+ (R02549, EC 1.2.1.3). Catalysed by aldehyde dehydrogenase (NAD+): 115695191, 115707863, 115709636, 115712756, 115714851, 115715183, 115721408; aldehyde dehydrogenase family 7 member A1: 115706478.
* Spermidine => 4-Aminobutyraldehyde. Spermidine + Oxygen + H2O <=> 1,3-Diaminopropane + 4-Aminobutyraldehyde + Hydrogen peroxide (R01914, EC 1.5.3.14). Catalysed by polyamine oxidase: 115711317.
* Spermine => Spermidine. Spermine + Oxygen + H2O <=> Spermidine + 3-Aminopropanal + Hydrogen peroxide (R09076, EC 1.5.3.16, 1.5.3.17). Catalysed by spermine oxidase: 115706632, 115708654; polyamine oxidase: 115711317; polyamine oxidase: 115699556.
* Spermidine => Putrescine. Spermidine + Oxygen + H2O <=> Putrescine + 3-Aminopropanal + Hydrogen peroxide (R09077, EC 1.5.3.17). Catalysed by polyamine oxidase: 115699556.
* L-Glutamate 5-semialdehyde => L-Glutamate. L-Glutamate 5-semialdehyde + NAD+ + H2O <=> L-Glutamate + NADH + H+ (R00245, EC 1.2.1.88). Catalysed by 1-pyrroline-5-carboxylate dehydrogenase: 115713486.
* (S)-1-Pyrroline-5-carboxylate => L-Glutamate. (S)-1-Pyrroline-5-carboxylate + NAD+ + 2 H2O <=> L-Glutamate + NADH + H+ (R00707, EC 1.2.1.88). Catalysed by 1-pyrroline-5-carboxylate dehydrogenase: 115713486.
* L-Proline => Hydroxyproline. L-Proline + 2-Oxoglutarate + Oxygen <=> Hydroxyproline + Succinate + CO2 (R01252, EC 1.14.11.2). Catalysed by prolyl 4-hydroxylase: 115699600, 115703054, 115712751, 115714987, 115716384, 115722782, 115722919, 115723360.
* L-1-Pyrroline-3-hydroxy-5-carboxylate => Hydroxyproline. Hydroxyproline + NAD+ <=> L-1-Pyrroline-3-hydroxy-5-carboxylate + NADH + H+ (R03291, EC 1.5.1.2). Catalysed by pyrroline-5-carboxylate reductase: 115701114.
* L-1-Pyrroline-3-hydroxy-5-carboxylate => Hydroxyproline. Hydroxyproline + NADP+ <=> L-1-Pyrroline-3-hydroxy-5-carboxylate + NADPH + H+ (R03293, EC 1.5.1.2). Catalysed by pyrroline-5-carboxylate reductase: 115701114.
* L-4-Hydroxyglutamate semialdehyde => L-erythro-4-Hydroxyglutamate. L-erythro-4-Hydroxyglutamate + NADH + H+ <=> L-4-Hydroxyglutamate semialdehyde + NAD+ + H2O (R05051, EC 1.2.1.88). Catalysed by 1-pyrroline-5-carboxylate dehydrogenase: 115713486.
* L-erythro-4-Hydroxyglutamate => (4R)-4-Hydroxy-2-oxoglutarate. L-erythro-4-Hydroxyglutamate + 2-Oxoglutarate <=> (4R)-4-Hydroxy-2-oxoglutarate + L-Glutamate (R05052, EC 2.6.1.1). Catalysed by aspartate aminotransferase, chloroplastic: 115699837; aspartate aminotransferase, cytoplasmic: 115697796, 115697874, 115697888; aspartate aminotransferase, mitochondrial: 115696908, 115699642.
* L-1-Pyrroline-3-hydroxy-5-carboxylate => L-erythro-4-Hydroxyglutamate. L-1-Pyrroline-3-hydroxy-5-carboxylate + NAD+ + 2 H2O <=> L-erythro-4-Hydroxyglutamate + NADH + H+ (R04444, EC 1.2.1.88). Catalysed by 1-pyrroline-5-carboxylate dehydrogenase: 115713486.
* L-1-Pyrroline-3-hydroxy-5-carboxylate => L-erythro-4-Hydroxyglutamate. L-1-Pyrroline-3-hydroxy-5-carboxylate + NADP+ + 2 H2O <=> L-erythro-4-Hydroxyglutamate + NADPH + H+ (R04445, EC 1.2.1.88). Catalysed by 1-pyrroline-5-carboxylate dehydrogenase: 115713486.
* Peptide => L-Proline. Peptide + H2O <=> L-Proline + Peptide (R00135, EC 3.4.11.5). Catalysed by proline iminopeptidase: 115704187, 115704195, 133031650, 133033261.

The pathway described above: Arginine and proline metabolism - Cannabis sativa (hemp)
KEGG pathway csav00330
Class: Metabolism > Amino acid metabolism

## Modules complete in this genome
* Polyamine biosynthesis, arginine => ornithine => putrescine (M00134)
* Proline biosynthesis, glutamate => proline (M00015)
* Proline degradation, proline => glutamate (M00970)
* Proline metabolism (M00972)
